Pathway: Nitrotoluene degradation - Hyphomicrobium sp. MC1
KEGG pathway hmc00633
Organism: Hyphomicrobium sp. MC1 (Prokaryotes > Bacteria > Alphaproteobacteria > Hyphomicrobium)
Derived from the reference map by orthology, which does not show that the pathway is active here.
Class: Metabolism > Xenobiotics biodegradation and metabolism

## Reactions
2,4-Diamino-6-nitrotoluene <=> 2,4-Diamino-6-hydroxylaminotoluene (R08034, EC 1.12.99.6). Catalysed by hydrogenase large subunit: hoxL (HYPMC_0455); hydrogenase small subunit: hoxS (HYPMC_0456); uptake hydrogenase small subunit: hupU (HYPMC_0458); uptake hydrogenase large subunit: hoxV (HYPMC_0457).
2,4-Dinitrotoluene => 4-Methyl-5-nitrocatechol. 2,4-Dinitrotoluene + NADH + Oxygen + H+ <=> 4-Methyl-5-nitrocatechol + NAD+ + Nitrite (R09233, EC 1.14.12.24). Catalysed by naphthalene 1,2-dioxygenase ferredoxin reductase component: HYPMC_3092.
